ATP-driven transport in Oceanibulbus indolifex HEL 45
Subsystem of EMBL GEMs Oceanibulbus indolifex HEL 45, a genome-scale metabolic model of Oceanibulbus indolifex HEL 45. It holds 3 reactions and 12 genes.
The model file names no subsystems; reactions are grouped by the subsystem or pathway that their identifiers have in BiGG, VMH, KEGG or MetaCyc, so a group may be only a fragment of its pathway.

1. L-arginine transport via ABC system, EC 3.6.3.21
   ATP [cytosol] + H2O [cytosol] + L-Arginine [extracellular space] -> ADP [cytosol] + L-Arginine [cytosol] + H+ [cytosol] + Phosphate [cytosol]
   Genes: (WP_007117840.1 and WP_007117842.1 and WP_007118898.1) or (WP_007117762.1 and WP_007117764.1 and WP_007119312.1 and WP_007119314.1)

2. L-lysine transport via ABC system, EC 3.6.3.21
   ATP [cytosol] + H2O [cytosol] + L-Lysine [extracellular space] -> ADP [cytosol] + H+ [cytosol] + L-Lysine [cytosol] + Phosphate [cytosol]
   Genes: WP_007117762.1 and WP_007117764.1 and WP_007119312.1 and WP_007119314.1

3. L-threonine transport via ABC system
   ATP [cytosol] + H2O [cytosol] + L-Threonine [extracellular space] -> ADP [cytosol] + H+ [cytosol] + Phosphate [cytosol] + L-Threonine [cytosol]
   Genes: WP_007117865.1 and WP_007118799.1 and WP_007118914.1 and WP_007120583.1 and WP_007120584.1

Genes: WP_007117840.1, WP_007117842.1, WP_007118898.1, WP_007117762.1, WP_007117764.1, WP_007119312.1, WP_007119314.1, WP_007117865.1, WP_007118799.1, WP_007118914.1, WP_007120583.1, WP_007120584.1